Organism: Sordaria macrospora k-hell. Proteins placed by automatic annotation (unreviewed entries).

Member: tRNA 4-demethylwyosine synthase (AdoMet-dependent) (EC 4.1.3.44). Genes: SMAC_04759 (F7W2C7)
  N(1)-methylguanosine(37) in tRNA(Phe) + pyruvate + S-adenosyl-L-methionine = 4-demethylwyosine(37) in tRNA(Phe) + 5'-deoxyadenosine + L-methionine + CO2 + H2O [RHEA:36347]
Member: tRNA(Phe) (4-demethylwyosine(37)-C(7)) aminocarboxypropyltransferase (EC 2.5.1.114). Genes: SMAC_08863 (F7WAY4)
  4-demethylwyosine(37) in tRNA(Phe) + S-adenosyl-L-methionine = 4-demethyl-7-[(3S)-3-amino-3-carboxypropyl]wyosine(37) in tRNA(Phe) + S-methyl-5'-thioadenosine + H(+) [RHEA:36355]
Member: tRNA(Phe) [7-(3-amino-3-carboxypropyl)wyosine(37)-O]-methyltransferase (EC 2.1.1.290); tRNA(Phe) {7-[3-amino-3-(methoxycarbonyl)propyl]wyosine(37)-N}-methoxycarbonyltransferase (EC 2.3.1.231). Genes: SMAC_04141 (F7VZG4)
  7-[(3S)-3-amino-3-carboxypropyl]wyosine(37) in tRNA(Phe) + S-adenosyl-L-methionine = 7-[(3S)-(3-amino-3-methoxycarbonyl)propyl]wyosine(37) in tRNA(Phe) + S-adenosyl-L-homocysteine [RHEA:36903]
  7-[(3S)-(3-amino-3-methoxycarbonyl)propyl]wyosine(37) in tRNA(Phe) + S-adenosyl-L-methionine + CO2 = wybutosine(37) in tRNA(Phe) + S-adenosyl-L-homocysteine + 2 H(+) [RHEA:37119]

Pathway: wybutosine-tRNA(Phe) biosynthesis (trna modification) in Sordaria macrospora k-hell.
